# Cyanoamino acid metabolism - Salipiger profundus
KEGG pathway tpro00460
Organism: Salipiger profundus (Prokaryotes > Bacteria > Alphaproteobacteria > Salipiger)
Projected from a reference pathway through KEGG orthologs, so not all of it need apply to this organism.
Class: Metabolism > Metabolism of other amino acids

Reactions
  3-Cyano-L-alanine => gamma-Glutamyl-beta-cyanoalanine. 3-Cyano-L-alanine + L-Glutamate <=> gamma-Glutamyl-beta-cyanoalanine + H2O (R03970, EC 2.3.2.2). Catalysed by gamma-glutamyltranspeptidase / glutathione hydrolase: Ga0080559_TMP1458, Ga0080559_TMP2242, Ga0080559_TMP3333, Ga0080559_TMP4748.
  3-Aminopropiononitrile => gamma-Glutamyl-beta-aminopropiononitrile. 3-Aminopropiononitrile + L-Glutamate <=> gamma-Glutamyl-beta-aminopropiononitrile + H2O (R03971, EC 2.3.2.2). Catalysed by gamma-glutamyltranspeptidase / glutathione hydrolase: Ga0080559_TMP1458, Ga0080559_TMP2242, Ga0080559_TMP3333, Ga0080559_TMP4748.
  Dhurrin => (S)-4-Hydroxymandelonitrile. Dhurrin + H2O <=> (S)-4-Hydroxymandelonitrile + beta-D-Glucose (R10035, EC 3.2.1.21). Catalysed by beta-glucosidase: Ga0080559_TMP3999.
  Glycine <=> L-Serine. 5,10-Methylenetetrahydrofolate + Glycine + H2O <=> Tetrahydrofolate + L-Serine (R00945, EC 2.1.2.1). Catalysed by glycine hydroxymethyltransferase: Ga0080559_TMP3175.
  Prunasin => Mandelonitrile. Prunasin + H2O <=> Mandelonitrile + D-Glucose (R02558, EC 3.2.1.21). Catalysed by beta-glucosidase: Ga0080559_TMP3999.
  Amygdalin => Prunasin. Prunasin + D-Glucose <=> Amygdalin + H2O (R02985, EC 3.2.1.21). Catalysed by beta-glucosidase: Ga0080559_TMP3999.
  Lotaustralin => (2R)-2-Hydroxy-2-methylbutanenitrile. Lotaustralin + H2O <=> (2R)-2-Hydroxy-2-methylbutanenitrile + beta-D-Glucose (R10039, EC 3.2.1.21). Catalysed by beta-glucosidase: Ga0080559_TMP3999.
  Linamarin => Acetone cyanohydrin. Linamarin + H2O <=> Acetone cyanohydrin + beta-D-Glucose (R10040, EC 3.2.1.21). Catalysed by beta-glucosidase: Ga0080559_TMP3999.
